MapMan bin: Polyamine metabolism > putrescine biosynthesis > cytosolic pathway
Species: Setaria italica
Database: MapMan bin assignment (PLAZA 5.0)
Identifier: 8.1.2
Parent bin: Polyamine metabolism > putrescine biosynthesis
Child terms with annotated genes: Polyamine metabolism > putrescine biosynthesis > cytosolic pathway > ornithine decarboxylase (2)

Polyamine metabolism > putrescine biosynthesis > cytosolic pathway > ornithine decarboxylase (2):
- Seita.2G293400
- Seita.2G293500
